A KEGG organism pathway
Organism: Thermobifida alba (Prokaryotes > Bacteria > Actinomycetota > Thermobifida)
The steps and any description are KEGG's general ones. This genome's genes are matched to them by orthology.
Only part of this genome's gene assignments is listed here.

Reaction sequence 1 (genes listed for only part of it):
1. L-Glutamate => N-Acetyl-L-glutamate. Acetyl-CoA + L-Glutamate <=> CoA + N-Acetyl-L-glutamate (R00259, EC 2.3.1.1). Catalysed by glutamate N-acetyltransferase / amino-acid N-acetyltransferase: argJ (FOF52_10115).
2. N-Acetyl-L-glutamate => N-Acetyl-L-glutamate 5-phosphate. ATP + N-Acetyl-L-glutamate <=> ADP + N-Acetyl-L-glutamate 5-phosphate (R02649, EC 2.7.2.8). Catalysed by acetylglutamate kinase: argB (FOF52_10110).
3. N-Acetyl-L-glutamate 5-phosphate => N-Acetyl-L-glutamate 5-semialdehyde. Reaction R03443.
4. N-Acetyl-L-glutamate 5-semialdehyde => N-Acetylornithine. N-Acetylornithine + 2-Oxoglutarate <=> N-Acetyl-L-glutamate 5-semialdehyde + L-Glutamate (R02283, EC 2.6.1.11). Catalysed by acetylornithine/N-succinyldiaminopimelate aminotransferase: FOF52_10105.
5. N-Acetylornithine <=> L-Ornithine. N-Acetylornithine + L-Glutamate <=> L-Ornithine + N-Acetyl-L-glutamate (R02282, EC 2.3.1.35). Catalysed by glutamate N-acetyltransferase / amino-acid N-acetyltransferase: argJ.

Reaction sequence 2 (genes listed for only part of it):
1. Ammonia => L-Glutamine. ATP + L-Glutamate + Ammonia <=> ADP + Orthophosphate + L-Glutamine (R00253, EC 6.3.1.2). Catalysed by glutamine synthetase: glnA (FOF52_01670), glnA (FOF52_01700).
2. L-Glutamine => Carbamoyl phosphate. 2 ATP + L-Glutamine + HCO3- + H2O <=> 2 ADP + Orthophosphate + L-Glutamate + Carbamoyl phosphate (R00575, EC 6.3.5.5). Catalysed by carbamoyl-phosphate synthase large subunit: carB (FOF52_02040); carbamoyl-phosphate synthase small subunit: carA (FOF52_02035).
3. Carbamoyl phosphate => L-Citrulline. Carbamoyl phosphate + L-Ornithine <=> Orthophosphate + L-Citrulline (R01398, EC 2.1.3.3). Catalysed by ornithine carbamoyltransferase: argF (FOF52_09720).
4. L-Citrulline => N-(L-Arginino)succinate. Reaction R01954.
5. N-(L-Arginino)succinate => L-Arginine. N-(L-Arginino)succinate <=> Fumarate + L-Arginine (R01086, EC 4.3.2.1). Catalysed by argininosuccinate lyase: argH (FOF52_10090).
6. L-Arginine => CO2 + Ammonia. Reaction R13308.

Further reactions:
L-Glutamate <=> Ammonia. L-Glutamate + NADP+ + H2O <=> 2-Oxoglutarate + Ammonia + NADPH + H+ (R00248, EC 1.4.1.4). Catalysed by glutamate dehydrogenase (NADP+): gdhA (FOF52_04030).
L-Glutamine => Ammonia. L-Glutamine + H2O <=> L-Glutamate + Ammonia (R00256, EC 3.5.1.2, 6.3.5.5). Catalysed by carbamoyl-phosphate synthase large subunit: carB; carbamoyl-phosphate synthase small subunit: carA; phosphoribosylformylglycinamidine synthase subunit PurQ / glutaminase: purQ (FOF52_18270).
2-Oxoglutarate => L-Glutamate. L-Aspartate + 2-Oxoglutarate <=> Oxaloacetate + L-Glutamate (R00355, EC 2.6.1.1). Catalysed by aspartate aminotransferase: FOF52_11350, FOF52_13690.

This pathway is Arginine biosynthesis - Thermobifida alba.
KEGG pathway talx00220
Class: Metabolism > Amino acid metabolism

Modules complete in this genome:
Ornithine biosynthesis, glutamate => ornithine (M00028)
